A KEGG organism pathway
Organism: Campylobacter californiensis (Prokaryotes > Bacteria > Campylobacterota > Campylobacter)
The steps and any description are KEGG's general ones. This genome's genes are matched to them by orthology.

Genes:
  ctsD (CCAL_0956): general secretion pathway protein D [K02453]
  ctsE (CCAL_0960): general secretion pathway protein E [K02454; EC 7.4.2.8]
  ctsF (CCAL_0961): general secretion pathway protein F [K02455]
  secA (CCAL_1020): preprotein translocase subunit SecA [K03070; EC 7.4.2.8]
  secE (CCAL_1290): preprotein translocase subunit SecE [K03073]
  secF (CCAL_1167): preprotein translocase subunit SecF [K03074]
  secG (CCAL_1722): preprotein translocase subunit SecG [K03075]
  secY (CCAL_1688): preprotein translocase subunit SecY [K03076]
  ffh (CCAL_1197): signal recognition particle subunit SRP54 [K03106; EC 3.6.5.4]
  ftsY (CCAL_0747): fused signal recognition particle receptor [K03110]
  CCAL_0286: sec-independent protein translocase protein TatA [K03116]
  CCAL_0634: sec-independent protein translocase protein TatB [K03117]
  tatC (CCAL_0633): sec-independent protein translocase protein TatC [K03118]
  yajC (CCAL_1169): preprotein translocase subunit YajC [K03210]
  oxaA (CCAL_1058): YidC/Oxa1 family membrane protein insertase [K03217]

Name of this pathway: Bacterial secretion system - Campylobacter californiensis
KEGG pathway ccaq03070
Class: Environmental Information Processing > Membrane transport
